Organism: Aliiruegeria lutimaris. Proteins placed by automatic annotation (unreviewed entries).

Sub-pathway: betaine aldehyde from choline (cytochrome c reductase route)
Step 1 of 1: choline dehydrogenase (EC 1.1.99.1). Genes: SAMN04488026_100484 (A0A1G8LLQ7)
  choline + A = betaine aldehyde + AH2 [RHEA:17433]

Not placed at a step:
Other members. Genes: betI (SAMN04488026_100486, A0A1G8LLY5)

Pathway: betaine biosynthesis via choline pathway (amine and polyamine biosynthesis) in Aliiruegeria lutimaris.
